Organism: Akkermansia muciniphila ATCC BAA-835, genome GCF_000020225.1 (Verrucomicrobiota); 2 of 46 orthologous groups of one pathway present.

- Cas1, CRISPR-Cas system-associated integrase Cas1 (COG1518): AMUC_RS12195 (WP_012421033.1, 311 aa)
- Cas9, CRISPR-Cas system type-II protein Cas9 (COG3513): AMUC_RS10715 (WP_012421034.1, 1101 aa)
Not found in this genome: Cas3 (COG1203), Csm5 (COG1332), Cmr4 (COG1336), Csm3 (COG1337), Cas2 (COG1343), Cas10 (COG1353), Cmr1 (COG1367), Csm2 (COG1421), Cas4 (COG1468), Csx1 (COG1517), Csm4 (COG1567), Cas6 (COG1583), Cmr6 (COG1604), Cas5 (COG1688), Cmr3 (COG1769), Cas7 (COG1857), Cas3 (COG2254), Cmr5 (COG3337), Csa3 (COG3415), Cas7 (COG3649), Csm6 (COG4006), Cas4 (COG4343), Cas6a (COG5551), Cas10d (COG5930), Cas12a (COG5931), Cas3f (COG5932), Cas5f (COG5933), Cas6e (COG5934), Cas6f (COG5935), Cas7f (COG5936), Cas8a4 (COG5937), Cas8b1 (COG5938), Cas8b2 (COG5939), Cas8b3 (COG5940), Cas8c (COG5941), Cas8e (COG5942), Cas8f (COG5943), Cas8g1 (COG5944), Csb1gr7 (COG5945), Csb5gr5 (COG5946), Csc1gr5 (COG5947), Csc2gr7 (COG5948), Cse2gr11 (COG5949), Csx10gr5 (COG5950)

Pathway or system: CRISPR-Cas system.
